Phospholipid metabolism in Elysia chlorotica

Class: Lipid metabolism. Proteins placed by automatic annotation (unreviewed entries).

Other members. Genes: EGW08_015858 (A0A3S0ZFF6), EGW08_002031 (A0A433U8Y6)
